Organism: Pseudomonas multiresinivorans. Proteins placed by automatic annotation (unreviewed entries).

Sub-pathway: glycine from L-serine
Step 1 of 1: glycine hydroxymethyltransferase (EC 2.1.2.1). Genes: glyA (G4G71_03540, A0A7Z3BHJ0), glyA (G4G71_27945, A0A7Z3BR60)
  (6R)-5,10-methylene-5,6,7,8-tetrahydrofolate + glycine + H2O = (6S)-5,6,7,8-tetrahydrofolate + L-serine [RHEA:15481]

Pathway: glycine biosynthesis (amino-acid biosynthesis) in Pseudomonas multiresinivorans.
